KBase model GCF_000018305.1: Nicotinate and nicotinamide metabolism
Organism: Caldivirga maquilingensis IC-167
11 reactions and 11 genes.
The model file names no subsystems; reactions are grouped by the subsystem or pathway that their identifiers have in BiGG, VMH, KEGG or MetaCyc, so a group may be only a fragment of its pathway.

1. N-Ribosylnicotinamide:orthophosphate ribosyltransferase, EC 2.4.2.1
   Phosphate + N-Ribosylnicotinamide ⇌ H+ + Nicotinamide + Ribose 1-phosphate  (cytosol)
   Genes: CMAQ_RS07950
   KEGG R02294

2. Nicotinamide amidohydrolase, EC 3.5.1.19, 3.5.1.4
   H2O + Nicotinamide → NH3 + Niacin  (cytosol)
   Genes: CMAQ_RS06860
   KEGG R01268

3. Nicotinate D-ribonucleoside:orthophosphate ribosyltransferase, EC 2.4.2.1
   Phosphate + Nicotinate D-ribonucleoside ⇌ H+ + Niacin + Ribose 1-phosphate  (cytosol)
   Genes: CMAQ_RS07950
   KEGG R02295

4. Nicotinate D-ribonucleotide:diphosphate phosphoribosyltransferase, EC 2.4.2.11
   PPi + Nicotinate ribonucleotide ⇌ PRPP + Niacin  (cytosol)
   Genes: CMAQ_RS04765
   KEGG R01724

5. Nicotinate-nucleotide:pyrophosphate phosphoribosyltransferase (carboxylating), EC 2.4.2.19
   H+ + PRPP + Quinolinate → CO2 + PPi + Nicotinate ribonucleotide  (cytosol)
   Genes: nadC
   KEGG R03348

6. ATP:nicotinamide-nucleotide adenylyltransferase, EC 2.7.7.1, 2.7.7.18
   ATP + Nicotinate ribonucleotide → PPi + Deamido-NAD  (cytosol)
   KEGG R03005

7. deamido-NAD+:ammonia ligase (AMP-forming), EC 6.3.1.5, 6.3.5.1
   ATP + NH3 + Deamido-NAD → NAD + PPi + AMP + 2 H+  (cytosol)
   Genes: CMAQ_RS05675
   KEGG R00189

8. ATP:nicotinamide-nucleotide adenylyltransferase, EC 2.7.7.1, 2.7.7.18
   ATP + Nicotinamide ribonucleotide ⇌ NAD + PPi  (cytosol)
   Genes: CMAQ_RS08465 and CMAQ_RS01415
   KEGG R00137

9. ATP:NAD+ 2'-phosphotransferase, EC 2.7.1.23
   ATP + NAD ⇌ NADP + ADP + H+  (cytosol)
   Genes: CMAQ_RS06835 and CMAQ_RS02230
   KEGG R00104

10. L-aspartate:oxygen oxidoreductase, EC 1.4.3.16
   O2 + L-Aspartate → H2O2 + H+ + Iminoaspartate  (cytosol)
   Genes: CMAQ_RS09215
   KEGG R00481

11. glycerone phosphate:iminosuccinate alkyltransferase (cyclizing), EC 2.5.1.72
   Glycerone-phosphate + Iminoaspartate → 2 H2O + Phosphate + Quinolinate  (cytosol)
   Genes: nadA
   KEGG R04292